Viral life cycle - HIV-1 - Borrelia recurrentis
KEGG pathway bre03250
Organism: Borrelia recurrentis (Prokaryotes > Bacteria > Spirochaetota > Borrelia)
Derived from the reference map by orthology, which does not show that the pathway is active here.
Class: Genetic Information Processing > Information processing in viruses

Genes:
  BRE_411: peptidyl-prolyl cis-trans isomerase [K03767; EC 5.2.1.8]
